Organism: Physcomitrium patens
Source: MapMan bin assignment (MapMan store resource 542)

Component CAF1a/FAS1 (1):
pp3c3_24970v3.1

Component CAF1b/FAS2 (2):
pp3c1_14663v3.1, pp3c1_14660v3.1

Component CAF1c/MSI (2):
pp3c15_19270v3.1, pp3c22_5980v3.1

MapMan bin: Chromatin organisation > histone chaperone activities > CAF1 histone chaperone complex
Identifier: 12.2.1
Parent bin: Chromatin organisation > histone chaperone activities
Child terms with annotated genes: Chromatin organisation > histone chaperone activities > CAF1 histone chaperone complex > component CAF1a/FAS1 (1); Chromatin organisation > histone chaperone activities > CAF1 histone chaperone complex > component CAF1b/FAS2 (2); Chromatin organisation > histone chaperone activities > CAF1 histone chaperone complex > component CAF1c/MSI (2)
